A KEGG organism pathway
Organism: Pseudomonas tensinigenes (Prokaryotes > Bacteria > other Gammaproteobacteria > Pseudomonas)
Genes are placed on KEGG's reference pathway by orthology. The organism may not use every step.

[Reactions]
* UDP-glucose <=> UDP-glucuronate. UDP-glucose + H2O + 2 NAD+ <=> UDP-glucuronate + 2 NADH + 2 H+ (R00286, EC 1.1.1.22). Catalysed by UDPglucose 6-dehydrogenase: HU718_011660, HU718_015635.
* D-Xylulose <=> D-Xylulose 5-phosphate. ATP + D-Xylulose <=> ADP + D-Xylulose 5-phosphate (R01639, EC 2.7.1.17). Catalysed by xylulokinase: xylB (HU718_014425).
* D-Glucose 1-phosphate => UDP-glucose. UTP + D-Glucose 1-phosphate <=> Diphosphate + UDP-glucose (R00289, EC 2.7.7.9). Catalysed by UTP--glucose-1-phosphate uridylyltransferase: galU (HU718_014130), galU (HU718_020595).
* 2,5-Dioxopentanoate => 2-Oxoglutarate. 2,5-Dioxopentanoate + NADP+ + H2O <=> 2-Oxoglutarate + NADPH + H+ (R00264, EC 1.2.1.26). Catalysed by 2,5-dioxopentanoate dehydrogenase: HU718_012700, HU718_013115, HU718_017585.
* 2,5-Dioxopentanoate => 2-Oxoglutarate. 2,5-Dioxopentanoate + NAD+ + H2O <=> 2-Oxoglutarate + NADH + H+ (R11768, EC 1.2.1.-). Catalysed by alpha-ketoglutaric semialdehyde dehydrogenase: HU718_005250.
* D-Xylose <=> D-Xylulose (R01432, EC 5.3.1.5). Catalysed by xylose isomerase: xylA (HU718_015480).
* Pectate => 4-(4-Deoxy-alpha-D-gluc-4-enuronosyl)-D-galacturonate. Pectate <=> 4-(4-Deoxy-alpha-D-gluc-4-enuronosyl)-D-galacturonate + Pectate (R02361, EC 4.2.2.2). Catalysed by pectate lyase: HU718_011155.
* D-Ribulose 5-phosphate <=> D-Xylulose 5-phosphate (R01529, EC 5.1.3.1). Catalysed by ribulose-phosphate 3-epimerase: rpe (HU718_027630).
* D-Ribulose 1-phosphate <=> Glycerone phosphate + Glycolaldehyde (R12696, EC 4.1.2.17). Catalysed by L-fuculose-phosphate aldolase: HU718_007710.

The pathway described above: Pentose and glucuronate interconversions - Pseudomonas tensinigenes
KEGG pathway ptz00040
Class: Metabolism > Carbohydrate metabolism
